Reactions with no subsystem in unclassified Sutterellaceae (metagenomic species pangenome msp_0954) (part 1 of 2)
Subsystem of Gut microbiome atlas model msp_0954, a genome-scale metabolic model of unclassified Sutterellaceae (metagenomic species pangenome msp_0954). It holds 264 reactions.

1. Ferrocytochrome-c:hydrogen-peroxide oxidoreductase, EC 1.11.1.5
   H2O2 + 2 H+ + 2 Cytochrome c2+ → 2 H2O + 2 Cytochrome c3+  (cytosol)

2. S-Adenosyl-L-homocysteine aminohydrolase, EC 3.5.4.28
   NH3 + S-Inosyl-L-homocysteine → H2O + S-Adenosyl-homocysteine + H+  (cytosol)

3. S-Adenosyl-L-methionine:uroporphyrin-III C-methyltransferase, EC 2.1.1.107
   2 S-Adenosyl-L-methionine + 2 H+ + Uroporphyrin III ⇌ 2 S-Adenosyl-homocysteine + Sirohydrochlorin  (cytosol)

4. uroporphyrinogen methyltransferase, EC 2.1.1.107
   2 S-Adenosyl-L-methionine + UroporphyrinogenIII ⇌ 2 S-Adenosyl-homocysteine + 4 H+ + Sirohydrochlorin  (cytosol)

5. sirohydrochlorin ferrochelatase
   Fe2+ + Sirohydrochlorin ⇌ 2 H+ + Siroheme  (cytosol)

6. Biomass_Bacteria
   54.613 H2O + 59.98 ATP + 0.001787 NAD + 4.5e-05 NADH + 0.000335 NADPH + 0.000112 NADP + 0.000168 CoA + 0.01128 NH3 + 0.000223 FAD + 0.000223 Pyridoxal phosphate + 0.000223 S-Adenosyl-L-methionine + 0.000279 Acetyl-CoA + 0.2557 L-Glutamate + 0.000223 Heme + 0.003008 Mn2+ + 0.5953 Glycine + 0.003008 Zn2+ + 0.4991 L-Alanine + 0.2091 GTP + 0.3334 L-Lysine + 0.2342 L-Aspartate + 0.000223 GSH + 0.00376 Sulfate + 0.2874 L-Arginine + 0.1298 CTP + 0.2557 L-Glutamine + 0.2097 L-Serine + 0.000223 TPP + 0.003008 Cu2+ + 0.1493 L-Methionine + 0.1401 UTP + 0.004512 Ca2+ + 0.05523 L-Tryptophan + 0.18 L-Phenylalanine + 0.134 L-Tyrosine + 3.1e-05 Malonyl-CoA + 9.8e-05 Succinyl-CoA + 0.08899 L-Cysteine + 0.000223 Tetrahydrofolate + 0.004512 Cl- + 0.4378 L-Leucine + 0.02481 dATP + 0.03327 Putrescine + 0.0921 L-Histidine + 0.000223 5-10-Methylenetetrahydrofolate + 0.2148 L-Proline + 0.2342 L-Asparagine + 0.003008 Co2+ + 0.4119 L-Valine + 0.2465 L-Threonine + 0.000223 10-Formyltetrahydrofolate + 0.000223 Chorismate + 0.000223 Riboflavin + 0.02561 dGTP + 0.007519 Mg + 0.006744 Spermidine + 0.2823 L-Isoleucine + 0.000223 5-Methyltetrahydrofolate + 0.02561 dCTP + 0.02481 TTP + 0.000223 Siroheme + 5.5e-05 Bactoprenyl diphosphate + 0.006767 Fe2+ + 0.006767 fe3 + 0.001345 two linked disacharide tripeptide murein units (uncrosslinked, middle of chain) + 0.000605 two disacharide linked murein units, tripeptide crosslinked tetrapeptide (A2pm->D-ala) (middle of chain) + 0.005381 two linked disacharide tetrapeptide murein units (uncrosslinked, middle of chain) + 0.005448 two disacharide linked murein units, tetrapeptide corsslinked tetrapeptide (A2pm->D-ala) (middle of chain) + 0.000673 three disacharide linked murein units (tetrapeptide crosslinked tetrapeptide (A2pm->D-ala) & tetrapeptide corsslinked tetrapeptide (A2pm->D-ala)) (middle of chain) → 59.81 ADP + 58.8062 Phosphate + 0.7498 PPi + 59.81 H+ + Biomass  (cytosol)

7. Dethiobiotin:sulfur sulfurtransferase, EC 2.8.1.6
   2 S + Dethiobiotin → BIOT + H2S  (cytosol)

8. Biotin:apo-[acetyl-CoA:carbondioxide ligase (ADP-forming)] ligase, EC 6.3.4.15
   ATP + H+ + BIOT + Apo-[acetyl-CoA carboxylase] → PPi + AMP + Holo-[acetyl-CoA carboxylase]  (cytosol)

9. protein N6-(octanoyl)lysine:sulfur sulfurtransferase, EC 2.8.1.8
   2 S-Adenosyl-L-methionine + 2 H2S + Protein N6-(octanoyl)lysine → 2 L-Methionine + 2 5'-Deoxyadenosine + Protein N6-(lipoyl)lysine  (cytosol)

10. Formate acetyltransferase-glycine, EC 1.97.1.4
   S-Adenosyl-L-methionine + Dihydroflavodoxin + [Formate C-acetyltransferase]-glycine ⇌ L-Methionine + 5'-Deoxyadenosine + Flavodoxin semiquinone + [Formate C-acetyltransferase]-glycin-2-yl radical  (cytosol)

11. S-(5-deoxy-D-ribos-5-yl)-L-homocysteine homocysteine-lyase, EC 4.4.1.21
   H2O + S-Ribosylhomocysteine → D-Ribose + Homocysteine  (cytosol)

12. N-Acyl-D-glutamate amidohydrolase, EC 3.5.1.82
   H2O + N-Acyl-D-glutamate → Carboxylic acid + D-Glutamate  (cytosol)

13. 10-Formyltetrahydrofolate:L-glutamate ligase (ADP-forming), EC 6.3.2.12, 6.3.2.17
   ATP + L-Glutamate + 10-Formyltetrahydrofolate → ADP + Phosphate + H+ + 10-Formyl-THF-L-glutamate  (cytosol)

14. 10-Formyltetrahydrofolyl L-glutamate:L-glutamate gamma-ligase, EC 6.3.2.17
   ATP + L-Glutamate + 10-Formyl-THF-L-glutamate → ADP + Phosphate + H+ + 10-Formyl-THF-polyglutamate  (cytosol)

15. Dihydrolipoamide:NAD+ oxidoreductase, EC 1.8.1.4
   NAD + Dihydrolipoamide ⇌ NADH + H+ + Lipoamide  (cytosol)

16. 2-oxoglutarate:[dihydrolipoyllysine-residue, EC 1.2.4.2
   2-Oxoglutarate + H+ + Lipoamide → CO2 + S-Succinyldihydrolipoamide  (cytosol)

17. 2-Oxoadipate:lipoamde 2-oxidoreductase(decarboxylating and, EC 1.2.4.2
   H+ + Lipoamide + 2-Oxoadipate → CO2 + S-Glutaryldihydrolipoamide  (cytosol)

18. Glutaryl-CoA:dihydrolipoamide S-succinyltransferase, EC 2.3.1.61
   Glutaryl-CoA + Dihydrolipoamide ⇌ CoA + S-Glutaryldihydrolipoamide  (cytosol)

19. 3-Hydroxy-2-methylpropanoate:NAD+ oxidoreductase, EC 1.1.1.31, 1.1.1.35
   NADH + H+ + 3-Oxo-2-methylpropanoate → NAD + 3-Hydroxyisobutyrate  (cytosol)

20. Pyrimidine-5'-nucleotide phosphoribo(deoxyribo)hydrolase, EC 3.2.2.10
   H2O + Pyrimidine 5'-nucleotide → 3 H+ + ribose-5-phosphate + Pyrimidine  (cytosol)

21. D-Sedoheptulose-7-phosphate:thiamin diphosphate, EC 2.2.1.1
   TPP + Sedoheptulose7-phosphate ⇌ ribose-5-phosphate + 2-(1,2-Dihydroxyethyl)-TPP  (cytosol)

22. D-xylulose-5-phosphate:thiamin diphosphate, EC 2.2.1.1, 2.2.1.3
   TPP + D-Xylulose5-phosphate ⇌ Glyceraldehyde3-phosphate + 2-(1,2-Dihydroxyethyl)-TPP  (cytosol)

23. Purine nucleoside:orthophosphate ribosyltransferase, EC 2.4.2.1
   Phosphate + H+ + Nebularine ⇌ Purine + Ribose 1-phosphate  (cytosol)

24. Shikimate:NADP+ 5-oxidoreductase, EC 1.1.1.25
   NADPH + H+ + 5-Dehydroshikimate → NADP + Shikimate  (cytosol)

25. D-O-Phosphoserine phosphohydrolase, EC 3.1.3.3
   H2O + D-O-Phosphoserine → Phosphate + H+ + D-Serine  (cytosol)

26. 2-Propyn-1-al:NAD+ oxidoreductase, EC 1.2.1.3
   H2O + NAD + 2-Propyn-1-al → NADH + 2 H+ + Propynoate  (cytosol)

27. dTDPglucose 4-epimerase, EC 5.1.3.2
   dTDPglucose ⇌ dTDP-galactose  (cytosol)

28. 2-Acetolactate methylmutase, EC 5.4.99.3, 1.1.1.86
   2-Oxo-3-hydroxyisovalerate → ALCTT  (cytosol)

29. 2-Acetolactate pyruvate-lyase (carboxylating), EC 2.2.1.6
   TPP + ALCTT ⇌ Pyruvate + 2-Hydroxyethyl-ThPP  (cytosol)

30. rxn05938, EC 1.2.7.1
   CoA + Pyruvate + Oxidizedferredoxin → CO2 + Acetyl-CoA + H+ + Reducedferredoxin  (cytosol)

31. Acetyl-CoA:carbon-dioxide ligase (ADP-forming), EC 6.4.1.2
   Acetyl-CoA + Carboxybiotin-carboxyl-carrier protein → Malonyl-CoA + Holo-[carboxylase]  (cytosol)

32. biotin-carboxyl-carrier-protein:carbon-dioxide ligase (ADP-forming), EC 6.3.4.14
   ATP + H2CO3 + Holo-[carboxylase] ⇌ ADP + Phosphate + H+ + Carboxybiotin-carboxyl-carrier protein  (cytosol)

33. Spermidine acetyltransferase (N8), EC 2.3.1.57
   Acetyl-CoA + Spermidine → CoA + H+ + N8-Acetylspermidine  (cytosol)

34. Spermidine acetyltransferase (spermine), EC 2.3.1.57
   2 Acetyl-CoA + Spermine → 2 CoA + 2 H+ + N1,N12-Diacetylspermine  (cytosol)

35. Acetyl-CoA:histone acetyltransferase, EC 2.3.1.48
   Acetyl-CoA + Histone-L-lysine → CoA + Acetylhistone  (cytosol)

36. acetyl-CoA:phosphinothricin N-acetyltransferase, EC 2.3.1.183
   Acetyl-CoA + Phosphinothricin ⇌ CoA + N-Acetylphinothricin  (cytosol)

37. Ferredoxin:NADP+ oxidoreductase, EC 1.18.1.2
   NADP + H+ + Reducedferredoxin ⇌ NADPH + Oxidizedferredoxin  (cytosol)

38. Reduced ferredoxin:H+ oxidoreductase, EC 1.12.7.2
   2 Oxidizedferredoxin + H2 → 2 H+ + 2 Reducedferredoxin  (cytosol)

39. 2-oxobutanoate:ferredoxin 2-oxidoreductase (CoA-propionylating), EC 1.2.7.1, 1.2.7.2
   CoA + 2-Oxobutyrate + Oxidizedferredoxin ⇌ CO2 + H+ + Propionyl-CoA + Reducedferredoxin  (cytosol)

40. Phosphoenolpyruvate:protein-L-histidine N-pros-phosphotransferase, EC 2.7.3.9
   Pyruvate + H+ + Protein N-pros-phosphohistidine → Phosphoenolpyruvate + Protein histidine  (cytosol)

41. rxn90005, EC 2.7.1.40
   Pyruvate + TTP ⇌ Phosphoenolpyruvate + dTDP  (cytosol)

42. PDH2, EC 1.2.7.1
   CoA + Pyruvate + FMN + H+ → CO2 + Acetyl-CoA + FMNH2  (cytosol)

43. TMDSf, EC 2.1.1.45
   5-10-Methylenetetrahydrofolate + dUMP + FMNH2 ⇌ FMN + Tetrahydrofolate + dTMP  (cytosol)

44. (S)-2-Aceto-2-hydroxybutanoate pyruvate-lyase (carboxylating), EC 2.2.1.6
   2-Oxobutyrate + 2-Hydroxyethyl-ThPP → TPP + 2-Aceto-2-hydroxybutanoate  (cytosol)

45. thiamin diphosphatase, extracellular, EC 3.1.3.2
   2 H2O + TPP → 2 Phosphate + 2 H+ + Thiamin  (cytosol)

46. Aromatic-amino-acid:2-oxoglutarate aminotransferase, EC 2.6.1.57
   L-Glutamate + Aromatic oxo acid → 2-Oxoglutarate + 3 H+ + Aromatic amino acid  (cytosol)

47. rxn11732, EC 1.1.1.95
   NADH + 2-Oxoglutarate + H+ → NAD + 2-Hydroxyglutarate  (cytosol)

48. beta-D-Galactosyl-1,4-beta-D-glucosylceramide, EC 3.2.1.52
   H2O + GA2 → N-Acetyl-D-chondrosamine + LacCer  (cytosol)

49. N-Acetylmuramoyl-Ala amidohydrolase, EC 3.5.1.28
   H2O + N-Acetylmuramoyl-Ala ⇌ L-Alanine + N-Acetyl-D-muramoate  (cytosol)

50. N-Acetylmuramoyl-Ala amidohydrolase, EC 3.5.1.28
   H2O + N-Acetylmuramoyl-Ala ⇌ L-Alanine + N-Acetylmuramate  (cytosol)

51. O-Succinylbenzoyl-CoA 1,4-dihydroxy-2-naphthoate-lyase, EC 4.1.3.36
   Succinylbenzoyl-CoA → CoA + 1-4-Dihydroxy-2-naphthoate  (cytosol)

52. Trihexosylceramide N-acetylhexosaminohydrolase, EC 3.2.1.52
   H2O + Globoside → N-Acetyl-D-chondrosamine + Trihexosylceramide  (cytosol)

53. 3-Phospho-D-erythronate hydro-lyase, EC 4.2.1.11
   3-Phospho-D-erythronate ⇌ H2O + Phosphoenol-4-deoxy-3-tetrulosonate  (cytosol)

54. (S)-4-Amino-5-oxopentanoate:NADP+ 5-oxidoreductase, EC 1.2.1.41
   NADP + Phosphate + L-Glutamate1-semialdehyde ⇌ NADPH + L-Glutamyl 1-phosphate  (cytosol)

55. ATP:L-methione S-adenosyltransferase, EC 2.5.1.6
   H2O + ATP + Selenomethionine ⇌ Phosphate + PPi + Se-Adenosylselenomethionine  (cytosol)

56. dTDP-6-deoxy-L-mannose:NADP+ 4-oxidoreductase, EC 1.1.1.133
   NADPH + H+ + GDP-4-oxo-L-rhamnose → NADP + GDP-L-rhamnose  (cytosol)

57. rxn03282, EC 1.1.1.1
   NAD + 5beta-Cholestane-3alpha,7alpha,26-triol ⇌ NADH + H+ + 3alpha,7alpha-Dihydroxy-5beta-cholestan-26-al  (cytosol)

58. 3alpha,7alpha-Dihydroxy-5beta-cholestan-26-al:NAD+ oxidoreductase, EC 1.2.1.3
   H2O + NAD + 3alpha,7alpha-Dihydroxy-5beta-cholestan-26-al → NADH + 2 H+ + 3alpha,7alpha-Dihydroxy-5beta-cholestanate  (cytosol)

59. Undecaprenyl-diphospho-N-acetylmuramoyl-(N-acetylglucosamine)-, EC 6.3.1.2
   ATP + NH3 + Undecaprenyl-diphospho-N-acetylmuramoyl-(N-acetylglucosamine)-L-alanyl-D-glutamyl-L-lysyl-D-alanyl-D-alanine → ADP + Phosphate + H+ + Undecaprenyl-diphospho-N-acetylmuramoyl-(N-acetylglucosamine)-L-alanyl-D-glutaminyl-L-lysyl-D-alanyl-D-alanine  (cytosol)

60. Undecaprenyl-diphospho-N-acetylmuramoyl-(N-acetylglucosamine)-, EC 6.3.1.2
   ATP + NH3 + Undecaprenyl-diphospho-N-acetylmuramoyl--N-acetylglucosamine-L-ala-D-glu-meso-2-6-diaminopimeloyl-D-ala-D-ala → ADP + Phosphate + H+ + Undecaprenyl-diphospho-N-acetylmuramoyl-(N-acetylglucosamine)-L-alanyl-D-glutaminyl-meso-2,6-diaminopimeloyl-D-alanyl-D-alanine  (cytosol)

61. rxn03548, EC 1.1.1.1
   trans-3-Chloro-2-propene-1-ol → 2 H+ + 3-Chloroallyl aldehyde  (cytosol)

62. ADPglucose:sn-glycerol-3-phosphate 2-beta-D-glucosyltransferase, EC 1.2.1.3
   H2O + 3-Chloroallyl aldehyde → 3 H+ + cis-3-Chloroacrylic acid  (cytosol)

63. rxn03549, EC 1.1.1.1
   cis-3-Chloro-2-propene-1-ol → 2 H+ + 3-Chloroallyl aldehyde  (cytosol)

64. UDPMurAc(oyl-L-Ala-D-gamma-Glu-L-Lys-D-Ala-D-Ala):undecaprenyl-, EC 2.7.8.13
   Undecaprenylphosphate + UDP-N-acetylmuramoyl-L-alanyl-D-glutamyl-L-lysyl-D-alanyl-D-alanine ⇌ UMP + N-acetylmuramoyl-L-alanyl-D-glutamyl-L-lysyl-D-alanyl-D-alanine-diphosphoundecaprenol  (cytosol)

65. L-aspartate:NAD+ oxidoreductase (deaminating), EC 1.4.1.21
   NADH + NH3 + Oxaloacetate + H+ → H2O + NAD + L-Aspartate  (cytosol)

66. L-aspartate:NADP+ oxidoreductase (deaminating), EC 1.4.1.21
   NADPH + NH3 + Oxaloacetate + H+ → H2O + NADP + L-Aspartate  (cytosol)

67. di-trans,poly-cis-decaprenyl-diphosphate:isopentenyl-diphosphate, EC 2.5.1.31
   Isopentenyldiphosphate + all trans Decaprenyl diphosphate → PPi + Bactoprenyl diphosphate  (cytosol)

68. murein polymerizing transglycosylase 2 (three linked units)
   Undecaprenyl-diphospho-N-acetylmuramoyl--N-acetylglucosamine-L-ala-D-glu-meso-2-6-diaminopimeloyl-D-ala-D-ala + two linked disacharide pentapeptide murein units (uncrosslinked, middle of chain) ⇌ Bactoprenyl diphosphate + three linked disacharide pentapeptide murein units (uncrosslinked, middle of chain)  (cytosol)

69. murein crosslinking transpeptidase 1A:(A2pm->D-ala) (periplasm)
   three linked disacharide pentapeptide murein units (uncrosslinked, middle of chain) ⇌ 2 D-Alanine + three disacharide linked murein units (pentapeptide crosslinked tetrapeptide (A2pm->D-ala) tetrapeptide corsslinked tetrapeptide (A2pm->D-ala)) (middle of chain)  (cytosol)

70. murein D,D-carboxypeptidase (murein5px4p) (periplasm), EC 3.4.16.4
   H2O + two disacharide linked murein units, pentapeptide crosslinked tetrapeptide (A2pm->D-ala) (middle of chain) ⇌ D-Alanine + two disacharide linked murein units, tetrapeptide corsslinked tetrapeptide (A2pm->D-ala) (middle of chain)  (cytosol)

71. murein D,D-carboxypeptidase (murein5px4px4p) (periplasm), EC 3.4.16.4
   H2O + three disacharide linked murein units (pentapeptide crosslinked tetrapeptide (A2pm->D-ala) tetrapeptide corsslinked tetrapeptide (A2pm->D-ala)) (middle of chain) ⇌ D-Alanine + three disacharide linked murein units (tetrapeptide crosslinked tetrapeptide (A2pm->D-ala) & tetrapeptide corsslinked tetrapeptide (A2pm->D-ala)) (middle of chain)  (cytosol)

72. murein D,D-carboxypeptidase (murein5p5p) (periplasm), EC 3.4.16.4
   H2O + two linked disacharide pentapeptide murein units (uncrosslinked, middle of chain) ⇌ D-Alanine + two linked disacharide pentapeptide and tetrapeptide murein units (uncrosslinked, middle of chain)  (cytosol)

73. murein D,D-carboxypeptidase (murein5p4p) (periplasm), EC 3.4.16.4
   H2O + two linked disacharide pentapeptide and tetrapeptide murein units (uncrosslinked, middle of chain) ⇌ D-Alanine + two linked disacharide tetrapeptide murein units (uncrosslinked, middle of chain)  (cytosol)

74. murein D,D-carboxypeptidase (murein5p3p) (periplasm), EC 3.4.16.4
   H2O + two linked disacharide pentapeptide and tripeptide murein units (uncrosslinked, middle of chain) ⇌ D-Alanine + two linked disacharide tetrapeptide and tripeptide murein units (uncrosslinked, middle of chain)  (cytosol)

75. murein L,D-carboxypeptidase (murein4p4p) (periplasm), EC 3.4.17.13
   H2O + two linked disacharide tetrapeptide murein units (uncrosslinked, middle of chain) ⇌ D-Alanine + two linked disacharide tetrapeptide and tripeptide murein units (uncrosslinked, middle of chain)  (cytosol)

76. murein L,D-carboxypeptidase (murein4p3p) (periplasm), EC 3.4.17.13
   H2O + two linked disacharide tetrapeptide and tripeptide murein units (uncrosslinked, middle of chain) ⇌ D-Alanine + two linked disacharide tripeptide murein units (uncrosslinked, middle of chain)  (cytosol)

77. murein D,D-endopeptidase (murein5px4p) (periplasm)
   H2O + two disacharide linked murein units, pentapeptide crosslinked tetrapeptide (A2pm->D-ala) (middle of chain) ⇌ two linked disacharide pentapeptide and tetrapeptide murein units (uncrosslinked, middle of chain)  (cytosol)

78. 5'-ribonucleotide phosphohydrolase, EC 3.1.3.5
   H2O + 5'-Ribonucleotide → Phosphate + H+ + Ribonucleoside  (cytosol)

79. FACOAL140(ISO), EC 6.2.1.3
   ATP + CoA + H+ + fa1 → PPi + AMP + fa1coa  (cytosol)

80. isotetradecanoyl-1-acylglycerol-3-phosphate O-acyltransferase, EC 2.3.1.51
   fa1coa + 1-isotetradecanoyl-sn-glycerol 3-phosphate → CoA + 1,2-diisotetradecanoyl-sn-glycerol 3-phosphate  (cytosol)

81. isotetradecanoyl-phosphatidate cytidylyltransferase, EC 2.7.7.41
   CTP + 1,2-diisotetradecanoyl-sn-glycerol 3-phosphate ⇌ PPi + CDP-1,2-diisotetradecanoylglycerol  (cytosol)

82. isotetradecanoyl-CDPdiacylglycerol:sn-glycerol-3-phosphate 3-phosphatidyltransferase, EC 2.7.8.5
   Glycerol-3-phosphate + CDP-1,2-diisotetradecanoylglycerol → CMP + Diisotetradecanoylphosphatidylglycerophosphate  (cytosol)

83. FACOAL150(anteiso), EC 6.2.1.3
   ATP + CoA + H+ + fa4 → PPi + AMP + fa4coa  (cytosol)

84. anteisopentadecanoyl-1-acylglycerol-3-phosphate O-acyltransferase, EC 2.3.1.51
   fa4coa + 1-anteisopentadecanoyl-sn-glycerol 3-phosphate → CoA + 1,2-dianteisopentadecanoyl-sn-glycerol 3-phosphate  (cytosol)

85. anteisopentadecanoyl-phosphatidate cytidylyltransferase, EC 2.7.7.41
   CTP + 1,2-dianteisopentadecanoyl-sn-glycerol 3-phosphate ⇌ PPi + CDP-1,2-dianteisopentadecanoylglycerol  (cytosol)

86. anteisopentadecanoyl-CDPdiacylglycerol:sn-glycerol-3-phosphate 3-phosphatidyltransferase, EC 2.7.8.5
   Glycerol-3-phosphate + CDP-1,2-dianteisopentadecanoylglycerol → CMP + Dianteisopentadecanoylphosphatidylglycerophosphate  (cytosol)

87. FACOAL150(ISO), EC 6.2.1.3
   ATP + CoA + H+ + fa3 → PPi + AMP + fa3coa  (cytosol)

88. isopentadecanoyl-1-acylglycerol-3-phosphate O-acyltransferase, EC 2.3.1.51
   fa3coa + 1-isopentadecanoyl-sn-glycerol 3-phosphate → CoA + 1,2-diisopentadecanoyl-sn-glycerol 3-phosphate  (cytosol)

89. isopentadecanoyl-phosphatidate cytidylyltransferase, EC 2.7.7.41
   CTP + 1,2-diisopentadecanoyl-sn-glycerol 3-phosphate ⇌ PPi + CDP-1,2-diisopentadecanoylglycerol  (cytosol)

90. isopentadecanoyl-CDPdiacylglycerol:sn-glycerol-3-phosphate 3-phosphatidyltransferase, EC 2.7.8.5
   Glycerol-3-phosphate + CDP-1,2-diisopentadecanoylglycerol → CMP + Diisopentadecanoylphosphatidylglycerophosphate  (cytosol)

91. FACOAL160(ISO), EC 6.2.1.3
   ATP + CoA + H+ + fa6 → PPi + AMP + fa6coa  (cytosol)

92. isohexadecanoyl-1-acylglycerol-3-phosphate O-acyltransferase, EC 2.3.1.51
   fa6coa + 1-isohexadecanoyl-sn-glycerol 3-phosphate → CoA + 1,2-diisohexadecanoyl-sn-glycerol 3-phosphate  (cytosol)

93. isohexadecanoyl-phosphatidate cytidylyltransferase, EC 2.7.7.41
   CTP + 1,2-diisohexadecanoyl-sn-glycerol 3-phosphate ⇌ PPi + CDP-1,2-diisohexadecanoylglycerol  (cytosol)

94. isohexadecanoyl-CDPdiacylglycerol:sn-glycerol-3-phosphate 3-phosphatidyltransferase, EC 2.7.8.5
   Glycerol-3-phosphate + CDP-1,2-diisohexadecanoylglycerol → CMP + Diisohexadecanoylphosphatidylglycerophosphate  (cytosol)

95. FACOAL170(anteiso), EC 6.2.1.3
   ATP + CoA + H+ + fa12 → PPi + AMP + fa12coa  (cytosol)

96. anteisoheptadecanoyl-1-acylglycerol-3-phosphate O-acyltransferase, EC 2.3.1.51
   fa12coa + 1-anteisoheptadecanoyl-sn-glycerol 3-phosphate → CoA + 1,2-dianteisoheptadecanoyl-sn-glycerol 3-phosphate  (cytosol)

97. anteisoheptadecanoyl-phosphatidate cytidylyltransferase, EC 2.7.7.41
   CTP + 1,2-dianteisoheptadecanoyl-sn-glycerol 3-phosphate ⇌ PPi + CDP-1,2-dianteisoheptadecanoylglycerol  (cytosol)

98. anteisoheptadecanoyl-CDPdiacylglycerol:sn-glycerol-3-phosphate 3-phosphatidyltransferase, EC 2.7.8.5
   Glycerol-3-phosphate + CDP-1,2-dianteisoheptadecanoylglycerol → CMP + Dianteisoheptadecanoylphosphatidylglycerophosphate  (cytosol)

99. FACOAL170(ISO), EC 6.2.1.3
   ATP + CoA + H+ + fa11 → PPi + AMP + fa11coa  (cytosol)

100. isoheptadecanoyl-1-acylglycerol-3-phosphate O-acyltransferase, EC 2.3.1.51
   fa11coa + 1-isoheptadecanoyl-sn-glycerol 3-phosphate → CoA + 1,2-diisoheptadecanoyl-sn-glycerol 3-phosphate  (cytosol)

101. isoheptadecanoyl-phosphatidate cytidylyltransferase, EC 2.7.7.41
   CTP + 1,2-diisoheptadecanoyl-sn-glycerol 3-phosphate ⇌ PPi + CDP-1,2-diisoheptadecanoylglycerol  (cytosol)

102. isoheptadecanoyl-CDPdiacylglycerol:sn-glycerol-3-phosphate 3-phosphatidyltransferase, EC 2.7.8.5
   Glycerol-3-phosphate + CDP-1,2-diisoheptadecanoylglycerol → CMP + Diisoheptadecanoylphosphatidylglycerophosphate  (cytosol)

103. tetradecanoyl-ACP:[acyl-carrier-protein] transferase, EC 2.3.1.1
   CoA + Myristoyl-ACP ⇌ Myristoyl-CoA + ACP  (cytosol)

104. myristoyl-1-acylglycerol-3-phosphate O-acyltransferase, EC 2.3.1.51
   Myristoyl-CoA + 1-tetradecanoyl-sn-glycerol 3-phosphate → CoA + 1,2-ditetradecanoyl-sn-glycerol 3-phosphate  (cytosol)

105. CDP-diacylglycerol synthetase (n-C14:0), EC 2.7.7.41
   CTP + 1,2-ditetradecanoyl-sn-glycerol 3-phosphate ⇌ PPi + CDP-1,2-ditetradecanoylglycerol  (cytosol)

106. Phosphatidylglycerol synthase (n-C14:0), EC 2.7.8.5
   Glycerol-3-phosphate + CDP-1,2-ditetradecanoylglycerol ⇌ CMP + Phosphatidylglycerophosphate ditetradecanoyl  (cytosol)

107. 1-tetradec-7-enoyl-sn-glycerol 3-phosphate O-acyltransferase (n-C14:1), EC 2.3.1.51
   Tetradecenoyl-ACP + 1-tetradec-7-enoyl-sn-glycerol 3-phosphate ⇌ ACP + 1,2-ditetradec-7-enoyl-sn-glycerol 3-phosphate  (cytosol)

108. 1-octadec-7-enoyl-sn-glycerol 3-phosphate O-acyltransferase (n-C18:1), EC 2.3.1.51
   Octadecenoyl-ACP + 1-octadec-11-enoyl-sn-glycerol 3-phosphate ⇌ ACP + 1,2-dioctadec-11-enoyl-sn-glycerol 3-phosphate  (cytosol)

109. CDP-diacylglycerol synthetase (n-C18:1), EC 2.7.7.41
   CTP + 1,2-dioctadec-11-enoyl-sn-glycerol 3-phosphate ⇌ PPi + CDP-1,2-dioctadec-11-enoylglycerol  (cytosol)

110. Phosphatidylglycerol synthase (n-C18:1), EC 2.7.8.5
   Glycerol-3-phosphate + CDP-1,2-dioctadec-11-enoylglycerol ⇌ CMP + Phosphatidylglycerophosphate dioctadec-11-enoyl  (cytosol)

111. CDP-diacylglycerol synthetase (n-C14:1), EC 2.7.7.41
   CTP + 1,2-ditetradec-7-enoyl-sn-glycerol 3-phosphate ⇌ PPi + CDP-1,2-ditetradec-7-enoylglycerol  (cytosol)

112. Phosphatidylglycerol synthase (n-C14:1), EC 2.7.8.5
   Glycerol-3-phosphate + CDP-1,2-ditetradec-7-enoylglycerol ⇌ CMP + Phosphatidylglycerophosphate ditetradec-7-enoyl  (cytosol)

113. cysteine synthase (Thiosulfate), EC 4.2.99.8, 2.5.1.47, 2.5.1.49
   H2S2O3 + O-Acetyl-L-serine + trdrd → Acetate + Sulfite + L-Cysteine + trdox  (cytosol)

114. thiazole phosphate synthesis (xylulose 5-phosphate), yeast-specific
   Glycine + H+ + L-Cysteine + D-Xylulose5-phosphate + O-Acetyl-L-homoserine → 3 H2O + CO2 + NH3 + Pyruvate + Acetate + GABA + 4-Methyl-5--2-phosphoethyl-thiazole  (cytosol)

115. phosphopantothenate-cysteine ligase, EC 6.3.2.5
   CTP + L-Cysteine + 4-phosphopantothenate → Phosphate + H+ + CDP + (R)-4'-Phosphopantothenoyl-L-cysteine  (cytosol)

116. Chloride:hydrogen-peroxide oxidoreductase, EC 1.11.1.10
   H2O2 + 2 Cl- + 2 RH ⇌ 2 H2O + 2 RCl  (cytosol)

117. chloride:hydrogen-peroxide oxidoreductase, EC 1.11.1.10
   H2O2 + Cl- + RH ⇌ 2 H2O + RCl  (cytosol)

118. Aldehyde:NAD+ oxidoreductase, EC 1.2.1.3
   H2O + NAD + RCHO → NADH + Carboxylic acid + 2 H+  (cytosol)